superpathway of pyrimidine deoxyribonucleoside salvage

Organism: Daucus carota subsp. Sativus
Source: CarrotCyc enzyme list, placed on PMN pathways by enzyme name (computationally predicted pathway/genome database)

Identifier: PWY-7200
Pathway class: Pyrimidine Nucleotide Salvage
Sub-pathways: pyrimidine deoxyribonucleosides salvage; pyrimidine deoxyribonucleotide phosphorylation
Evidence in the reference record: computational

Summary (from the reference record of this pathway):
General Background Deoxyribonucleotides are synthesised de novo at the diphosphate level through reduction of the 2’-hydroxyl group of the corresponding ribonucleotides (see pyrimidine deoxyribonucleotides de novo biosynthesis I). This reduction is mediated by the key enzyme ribonucleoside-diphosphate reductase. The de novo synthesis of ribonucleotides is very expensive, and organisms have adapted to salvage potential precursors from their environment. Since nucleotides can not be imported into the cell due to the negative charge of the phosphate groups, salvage is limited to free bases and nucleosides. Salvage is very important for many types of organisms and cells. It has been shown that in quiescent or terminally differentiated mammalian cells, resting in the G0 phase, ribonucleotide reductase is not produced due to a block during transcription and the cells rely on salvage for deoxyribonucleotides for DNA repair [PMID 3044582, 1696835]. Similarly, the salvage pathway is the sole provider of deoxyribonucleotides to be used in DNA repair or mitochondrial DNA replication in G1 cells. Studies with the plant Arabidopsis thaliana showed that uracil salvage is necessary for early development [PMID 19563437] and that uridine salvage plays a crucial role in photoassimilate allocation and partioning [PMID 21828290]. The deoxyribonucleosides enter through the cell membrane by facilitated diffusion via a low affinity, high capacity, non-concentrative nucleoside carrier protein with a wide specificity, possessed by almost all animal cells [PMID 3048401]. The next step in the salvage pathway is the phosphorylation of the nucleosides to monophosphates. Once phosphorylation occurs, the nucleotides are trapped intracellularly due to their negative charge. About This Pathway Deoxyribonucleoside kinases salvage deoxyribonucleosides by phosphorylating them at the 5' position. The key enzymes in the salvage of pyrimidine deoxyribonucleosides are thymidine kinase (EC 2.7.1.21), (which also phosphorylates deoxyuridine) and deoxycytidine kinase (EC 2.7.1.74). This salvage pathway is well characterized in bacteria [PMID 402352], mammals [PMID 7494863], and plants [PMID 22897443]. Mammalian cells contain both of these kinases. In humans deoxycytidine kinase is encoded by the DCK gene, while two isozymes, encoded by TK1 and TK2, catalyze thymidine kinase activity [PMID 6281270, 8380161]. Arabidopsis thaliana posseses two thymidine kinase genes (TK1a and TK1b), and a broad substrate range deoxynucleoside kinase encoded by a single DNK gene that can phosphorylate both 2'-deoxyuridine and 2'-deoxycytidine [PMID 22897443]. Most eubacteria also employ this salvage pathway. However, some organisms, including Escherichia coli and Salmonella enterica enterica serovar Typhi, lack the enzyme that phosphorylates deoxycytidine. The yeast Saccharomyces cerevisiae does not have any deoxyribonucleoside kinases, and thus does not possess this pathway. In addition to these two kinases, the pathway also shows how 2'-deoxycytidine can be salvaged for the synthesis of deoxythymidine nucleotides. This is enabled by deamination to 2'-deoxyuridine, followed by phosphorylation by thymidine kinase to form dUMP. The latter can be converted directly to dTMP by the action of thymidylate synthase (EC 2.1.1.45). Once formed, the monophosphates are phosphorylated further to form the triphosphates that are required for DNA synthesis. dTMP is phosphorylated to the diphosphate form by a specific dTMP kinase (EC 2.7.4.9), while dCMP is phosphorylated in eukaryotes by the bifunctional UMP/CMP kinase (EC 2.7.4.14) and in prokaryotes by a dedicated (d)CMP kinase (EC 2.7.4.25). Both diphosphates, dUDP and dCDP, are phosphorylated to the triphosphate forms by the broad-substrate range nucleoside-diphosphate kinase (EC 2.7.4.6).

Reactions in order:
[pyrimidine deoxyribonucleosides salvage]
1. H+ + H2O + 2'-deoxycytidine => 2'-deoxyuridine + ammonium (EC 3.5.4.5; CYTIDEAM-RXN)
   enzyme: deoxycytidine deaminase, encoded by DCAR_024687
2. 2'-deoxyuridine + ATP => H+ + dUMP + ADP (EC 2.7.1.145, 2.7.1.21; DURIDKI-RXN)
   no enzyme is linked to this step in the database
3. a 5,10-methylenetetrahydrofolate + dUMP => dTMP + a 7,8-dihydrofolate (EC 2.1.1.45; THYMIDYLATESYN-RXN)
   enzyme: thymidylate synthase, encoded by DCAR_003660, DCAR_022987
4. thymidine + ATP => H+ + dTMP + ADP (EC 2.7.1.145, 2.7.1.21; THYKI-RXN)
   enzyme: thymidine kinase, encoded by DCAR_004893, DCAR_003330, DCAR_003331, DCAR_021108
5. 2'-deoxycytidine + a nucleoside triphosphate => dCMP + a nucleoside diphosphate + H+ (EC 2.7.1.74; DEOXYCYTIDINE-KINASE-RXN)
   enzyme: 2'-deoxycytidine kinase, encoded by DCAR_011525, DCAR_001082
   follows step 1
[pyrimidine deoxyribonucleotide phosphorylation]
6. ATP + dCMP => ADP + dCDP (EC 2.7.4.25, 2.7.4.14, 2.7.4.13; RXN-7913)
   enzyme: dCMP kinase, encoded by DCAR_015774
7. ATP + dCDP => ADP + dCTP (EC 2.7.4.6; DCDPKIN-RXN)
   no enzyme is linked to this step in the database
8. ATP + dTMP => ADP + dTDP (EC 2.7.4.12, 2.7.4.13, 2.7.4.9; DTMPKI-RXN)
   enzyme: dTMP kinase, encoded by DCAR_027394
9. ATP + dTDP => ADP + dTTP (EC 2.7.4.6; DTDPKIN-RXN)
   no enzyme is linked to this step in the database

Genes (11): DCAR_024687, DCAR_003660, DCAR_022987, DCAR_004893, DCAR_003330, DCAR_003331, DCAR_021108, DCAR_011525, DCAR_001082, DCAR_015774, DCAR_027394
